Pathway: Wnt signaling pathway - Balearica regulorum gibbericeps (East African grey crowned-crane)
KEGG pathway breg04310
Organism: Balearica regulorum gibbericeps (East African grey crowned-crane) (Eukaryotes > Animals > Birds > other Neoaves)
Derived from the reference map by orthology, which does not show that the pathway is active here.
Only part of this genome's gene assignments is listed here.
Class: Environmental Information Processing > Signal transduction

Wnt proteins are secreted morphogens that are required for basic developmental processes, such as cell-fate specification, progenitor-cell proliferation and the control of asymmetric cell division, in many different species and organs. There are at least three different Wnt pathways: the canonical pathway, the planar cell polarity (PCP) pathway and the Wnt/Ca2+ pathway. In the canonical Wnt pathway, the major effect of Wnt ligand binding to its receptor is the stabilization of cytoplasmic beta-catenin through inhibition of the bea-catenin degradation complex. Beta-catenin is then free to enter the nucleus and activate Wnt-regulated genes through its interaction with TCF (T-cell factor) family transcription factors and concomitant recruitment of coactivators. Planar cell polarity (PCP) signaling leads to the activation of the small GTPases RHOA (RAS homologue gene-family member A) and RAC1, which activate the stress kinase JNK (Jun N-terminal kinase) and ROCK (RHO-associated coiled-coil-containing protein kinase 1) and leads to remodelling of the cytoskeleton and changes in cell adhesion and motility. WNT-Ca2+ signalling is mediated through G proteins and phospholipases and leads to transient increases in cytoplasmic free calcium that subsequently activate the kinase PKC (protein kinase C) and CAMKII (calcium calmodulin mediated kinase II) and the phosphatase calcineurin.

Interactions and regulation (reference wiring, genes placed by orthology)
* Key: -> activation, -| inhibition, => induced expression, =| repressed expression, --- binding, -+- dissociation, ..> indirect effect, -/- lost interaction, ... state change.
* RSPO1 group (RSPO1, RSPO2, RSPO3, RSPO4) is linked to LGR4/LGR5/LGR6 (relation type not given)
* RSPO1 group -| RNF43; ZNRF3
* ZNRF3 -| FZD2 group (FZD2, FZD3, FZD4, FZD5, FZD6, FZD7, FZD10)
* FZD2 group ..> DVL1/DVL3
* DVL1/DVL3 -| GSK3B
* DVL1/DVL3 --- CSNK2A1/CSNK2A2
* GSK3B -| CTNNB1 (phosphorylation)
* CTNNB1 -> TCF7L2/LEF1
* TCF7L2/LEF1 => JUN; CCND1/CCND2/CCND3; PPARD; MMP7
* RNF43 -| FZD2 group
* CER1 -| WNT2 group (WNT2, WNT3, WNT3A, WNT4, WNT5B, WNT6, WNT7A, WNT7B, WNT8A, WNT8B, WNT9A, WNT9B, WNT10A, WNT11, WNT16, 104639746 [WNT4], 104641184 [WNT11])
* WNT2 group -> FZD2 group
* NOTUM -| WNT2 group
* FRZB -| WNT2 group; FZD2 group
* PRKACB --- PSEN1
* PRKACB -| GSK3B
* PRKACB phosphorylates CTNNB1
* PSEN1 -> CTNNB1
* CSNK1A1 --- CTNNB1
* MAP3K7 phosphorylates NLK
* NLK -| TCF7L2/LEF1 (phosphorylation)
* SIRT1 -| CTNNB1
* RUVBL1 --- TCF7L2/LEF1; CTNNB1
* SMAD4 -> TCF7L2/LEF1
* CREBBP/EP300 --- TCF7L2/LEF1
* WIF1 -| WNT2 group
* BAMBI -> FZD2 group (binding/association)
* BAMBI -> DVL1/DVL3
* APCDD1/APCDD1L -| WNT2 group
* NKD1 -> DVL1/DVL3
* NKD1 -| DVL1/DVL3
* DVL1/DVL3 ..> RAC1/RAC2/RAC3
* DVL1/DVL3 --- VANGL1; PRICKLE1/PRICKLE2
* PRICKLE1/PRICKLE2 --- VANGL1
* RAC1/RAC2/RAC3 -> MAPK10/MAPK8/MAPK9
* SENP2 -| DVL1/DVL3
* APC2/APC --- SKP1
* SKP1 --- TBL1XR1/TBL1X
* TBL1XR1/TBL1X --- APC2/APC
* TBL1XR1/TBL1X ubiquitinates CTNNB1
* APC2/APC --- CTNNB1; DVL1/DVL3
* SIAH1 --- CACYBP; CTNNB1
* CACYBP --- SKP1
* BTRC/FBXW11 ubiquitinates CTNNB1
* BTRC/FBXW11 --- SKP1
* SKP1 --- CUL1
* CTNNBIP1 -| CTNNB1
* CTBP2/CTBP1/104630065 [CTBP] -| TCF7L2/LEF1
* TLE4/TLE1 -| TCF7L2/LEF1
* RHOA ..> MAPK10/MAPK8/MAPK9
* RHOA -+- DAAM2
* DAAM2 --- DVL1/DVL3
* WNT11/104641184 [WNT11] -> FZD2 group
* FZD2 group --- GPC4; ROR1/ROR2/104642461 [ROR1]; RYK
* INVS --- DVL1/DVL3
* WNT5B -> FZD2 group
* FZD2 group ..> PLCB4/PLCB2/PLCB1
* PLCB4/PLCB2/PLCB1 is linked to CAMK2G/CAMK2A/CAMK2D, PPP3CA group (PPP3CA, PPP3CC, PPP3CB, PPP3R1) and PRKCA via Calcium cation
* PPP3CA group dephosphorylates NFATC1/NFATC2/NFATC3

Genes
* WNT2 (104636302): protein Wnt-2 [K00182]
* WNT3 (104640067): wingless-type MMTV integration site family, member 3 [K00312]
* WNT3A (104642654): wingless-type MMTV integration site family, member 3 [K00312]
* WNT4 (104630187): protein Wnt-4 [K00408]
* 104639746: wingless-type MMTV integration site family, member 4 [K00408]
* WNT5B (104638281): protein Wnt-5b [K00444]
* WNT6 (104634340): protein Wnt-6 [K00445]
* WNT7A (104639670): protein Wnt-7a [K00572]
* WNT7B (104640417): protein Wnt-7b [K00572]
* WNT8A (104640103): LOW QUALITY PROTEIN: protein Wnt-8a [K00714]
* WNT8B (104643026): protein Wnt-8b [K00714]
* WNT9A (104636524): protein Wnt-9a [K01064]
* WNT9B (104637768): protein Wnt-9b [K01064]
* WNT10A (104630962): protein Wnt-10a [K01357]
* WNT11 (104638910): protein Wnt-11 [K01384]
* 104641184: wingless-type MMTV integration site family, member 11 [K01384]
* MMP7 (104636744): matrilysin [K01397; EC 3.4.24.23]
* WNT16 (104635211): protein Wnt-16 [K01558]
* CER1 (104642508): cerberus 1 [K01645]
* WIF1 (104632915): WNT inhibitory factor 1 [K01691]
* APC2 (104634276): LOW QUALITY PROTEIN: adenomatous polyposis coli protein 2 [K02085]
* APC (104640759): adenomatous polyposis coli protein [K02085]
* CTNNB1 (104636594): catenin beta-1 [K02105]
* DKK2 (104642641): dickkopf 1/2/4 [K02165]
* FZD2 (104631408): frizzled-2 [K02235]
* FZD3 (104638475): frizzled-3 [K02329]
* DVL1 (104638587): LOW QUALITY PROTEIN: segment polarity protein dishevelled homolog DVL-1 [K02353]
* DVL3 (104641202): segment polarity protein dishevelled [K02353]
* FZD4 (104631254): frizzled-4 [K02354]
* FZD5 (104642916): frizzled 5/8 [K02375]
* FZD6 (104632047): LOW QUALITY PROTEIN: frizzled-6 [K02376]
* FZD7 (104637779): frizzled 1/7 [K02432]
* PRKCA (104633825): protein kinase C alpha type [K02677; EC 2.7.11.13]
* FZD10 (104637643): frizzled-10 [K02842]
* GSK3B (104632165): glycogen synthase kinase-3 beta [K03083; EC 2.7.11.26]
* SKP1 (104630859): S-phase kinase-associated protein 1 [K03094]
* CSNK2A1 (104630201): casein kinase II subunit alpha [K03097; EC 2.7.11.1]
* CSNK2A2 (104630321): casein kinase II subunit alpha' [K03097; EC 2.7.11.1]
* NKD1 (104640260): naked cuticle [K03213]
* SENP2 (104634689): sentrin-specific protease 2 [K03345; EC 3.4.22.68]
* CUL1 (104633948): cullin 1 [K03347]
* BTRC (104636879): F-box and WD-40 domain protein 1/11 [K03362]
* FBXW11 (104643379): F-box and WD-40 domain protein 1/11 [K03362]
* LGR5 (104632749): leucine-rich repeat-containing G protein-coupled receptor 5 [K04308]
* LGR4 (104634171): leucine-rich repeat-containing G protein-coupled receptor 4 [K04309]
* PRKACB (104633230): cAMP-dependent protein kinase catalytic subunit beta isoform X1 [K04345; EC 2.7.11.11]
* PPP3CA (104632149): serine/threonine-protein phosphatase 2B catalytic subunit alpha isoform [K04348; EC 3.1.3.16]
* PPP3CC (104636952): serine/threonine-protein phosphatase 2B catalytic subunit gamma isoform [K04348; EC 3.1.3.16]
* PPP3CB (104638348): serine/threonine-protein phosphatase 2B catalytic subunit beta isoform isoform X1 [K04348; EC 3.1.3.16]
* RAC1 (104630597): ras-related C3 botulinum toxin substrate 1 [K04392]
* MAP3K7 (104642124): mitogen-activated protein kinase kinase kinase 7 isoform X1 [K04427; EC 2.7.11.25]
* MAPK10 (104633724): mitogen-activated protein kinase 10 [K04440; EC 2.7.11.24]
* MAPK8 (104641693): mitogen-activated protein kinase 8 isoform X1 [K04440; EC 2.7.11.24]
* MAPK9 (104643707): mitogen-activated protein kinase 9 isoform X1 [K04440; EC 2.7.11.24]
* NFATC1 (104639345): nuclear factor of activated T-cells, cytoplasmic 1 [K04446]
* JUN (104636702): transcription factor AP-1 [K04448]
* NLK (104640909): serine/threonine-protein kinase NLK [K04468; EC 2.7.11.24]
* TCF7L2 (104643624): transcription factor 7-like 2 [K04491]
* LEF1 (104637927): lymphoid enhancer-binding factor 1 [K04492]
* CTNNBIP1 (104642400): beta-catenin-interacting protein 1 (inhibitor of beta-catenin and Tcf-4) [K04493]
* 104630065: C-terminal-binding protein 2-like [K04496; EC 1.1.1.428]
* CTBP2 (104632874): C-terminal-binding protein 2 [K04496; EC 1.1.1.428]
* CTBP1 (104634428): C-terminal-binding protein 1 isoform X1 [K04496; EC 1.1.1.428]
* TLE4 (104635200): groucho [K04497]
* TLE1 (104642053): groucho [K04497]
* CREBBP (104636291): CREB-binding protein [K04498; EC 2.3.1.48]
* EP300 (104640440): histone acetyltransferase p300 [K04498; EC 2.3.1.48]
* RUVBL1 (104638870): ruvB-like 1 [K04499; EC 5.6.2.4]
* SMAD4 (104634282): mothers against decapentaplegic homolog 4 isoform X1 [K04501]
* CCND1 (104633930): G1/S-specific cyclin-D1 [K04503]
* PPARD (104643600): peroxisome proliferator-activated receptor delta [K04504]
* PSEN1 (104634481): presenilin 1 [K04505; EC 3.4.23.-]
* SIAH1 (104642160): E3 ubiquitin-protein ligase SIAH1 [K04506; EC 2.3.2.27]
* CACYBP (104629848): calcyclin binding protein [K04507]
* TBL1XR1 (104635719): transducin (beta)-like 1 [K04508]
* TBL1X (104640650): transducin (beta)-like 1 [K04508]
* VANGL1 (104640430): vang-like [K04510]
* PRICKLE1 (104629015): prickle [K04511]
* PRICKLE2 (104633866): prickle [K04511]
* DAAM2 (104638992): dishevelled associated activator of morphogenesis [K04512]
* RHOA (104641328): transforming protein RhoA [K04513]
* CAMK2G (104632809): calcium/calmodulin-dependent protein kinase type II subunit gamma-like [K04515; EC 2.7.11.17]
* CAMK2A (104637671): calcium/calmodulin-dependent protein kinase type II subunit alpha [K04515; EC 2.7.11.17]
* CAMK2D (104637949): calcium/calmodulin-dependent protein kinase type II subunit delta [K04515; EC 2.7.11.17]
* CELSR3 (104633951): cadherin EGF LAG seven-pass G-type receptor 3 [K04602]
* ROR1 (104640512): tyrosine-protein kinase transmembrane receptor ROR1-like [K05122; EC 2.7.10.1]
* 104642461: LOW QUALITY PROTEIN: tyrosine-protein kinase transmembrane receptor ROR1-like [K05122; EC 2.7.10.1]
* ROR2 (104632268): tyrosine-protein kinase transmembrane receptor ROR2 [K05123; EC 2.7.10.1]
* RYK (104642525): tyrosine-protein kinase RYK [K05128; EC 2.7.10.1]
* PLCB4 (104629864): 1-phosphatidylinositol 4,5-bisphosphate phosphodiesterase beta-4 [K05858; EC 3.1.4.11]
* PLCB2 (104636633): 1-phosphatidylinositol 4,5-bisphosphate phosphodiesterase beta-2 [K05858; EC 3.1.4.11]
* PLCB1 (104639332): 1-phosphatidylinositol 4,5-bisphosphate phosphodiesterase beta-1 [K05858; EC 3.1.4.11]
* PPP3R1 (104630885): serine/threonine-protein phosphatase 2B regulatory subunit [K06268]
* RAC2 (104634577): ras-related C3 botulinum toxin substrate 2 [K07860]
* RAC3 (104631092): ras-related C3 botulinum toxin substrate 3 [K07861]
* GPC4 (104635303): glypican-4 [K08110]
* LGR6 (104638881): leucine-rich repeat-containing G protein-coupled receptor 6 [K08399]
* CSNK1A1 (104629812): casein kinase I isoform alpha isoform X1 [K08957; EC 2.7.11.1]
* CSNK1E (104641378): casein kinase I isoform epsilon [K08960; EC 2.7.11.1]
* CCND2 (104631472): G1/S-specific cyclin-D2 [K10151]
* CCND3 (104642325): G1/S-specific cyclin-D3 [K10152]
* BAMBI (104633256): BMP and activin membrane-bound inhibitor [K10162]
* SIRT1 (104638414): NAD-dependent protein deacetylase sirtuin-1 [K11411; EC 2.3.1.286]
* RNF43 (104632600): E3 ubiquitin-protein ligase RNF43 [K15694; EC 2.3.2.27]
* ZNRF3 (104630260): E3 ubiquitin-protein ligase ZNRF3 [K16273; EC 2.3.2.27]
* SOST (104631054): sclerostin [K16834]
* NFATC2 (104637691): nuclear factor of activated T-cells, cytoplasmic 2 [K17332]
* NFATC3 (104634517): nuclear factor of activated T-cells, cytoplasmic 3 [K17333]
* RSPO1 (104630684): R-spondin 1 [K19471]
* SERPINF1 (104638303): pigment epithelium-derived factor [K19614]
* INVS (104629651): inversin [K19626]
* NOTUM (104630284): protein notum homolog [K19882; EC 3.1.1.98]
* ANKRD6 (104629811): ankyrin repeat domain-containing protein 6 [K21435]
* CCN4 (104633155): WNT1-inducible-signaling pathway protein 1 [K22471]
* RSPO2 (104639281): R-spondin 2 [K23097]
* RSPO3 (104641104): R-spondin 3 [K23098]
* RSPO4 (104631483): R-spondin 4 [K23099]
* CBY1 (104644195): protein chibby 1 [K23402]
* SMAD3 (104641766): mothers against decapentaplegic homolog 3 [K23605]
* FRZB (104639715): secreted frizzled-related protein 3 [K25481]
* CCDC88C (104638991): protein Daple [K25811]
* APCDD1 (104633426): protein APCDD1 [K25812]
* APCDD1L (104637081): protein APCDD1 [K25812]
* MCC (104629044): colorectal mutant cancer protein [K26734]
